Organism: Niallia taxi. Proteins placed by automatic annotation (unreviewed entries).

Member: aldose 1-epimerase (EC 5.1.3.3). Genes: EM808_02985 (A0A437KH61)
  alpha-D-glucose = beta-D-glucose [RHEA:10264]

Pathway: hexose metabolism (carbohydrate metabolism) in Niallia taxi.
